Pathway: Exopolysaccharide biosynthesis - Klebsiella quasivariicola
KEGG pathway kqv00543
Organism: Klebsiella quasivariicola (Prokaryotes > Bacteria > Enterobacteria > Klebsiella)
Genes are placed on KEGG's reference pathway by orthology. The organism may not use every step.
Only part of this genome's gene assignments is listed here.
Class: Metabolism > Glycan biosynthesis and metabolism

Genes
B8P98_26865: UDP-N-acetylglucosamine--undecaprenyl-phosphate N-acetylglucosaminephosphotransferase [K02851; EC 2.7.8.33, 2.7.8.35]
pgaC (B8P98_25605): poly-beta-1,6-N-acetyl-D-glucosamine synthase [K11936; EC 2.4.1.-]
B8P98_26820: TDP-N-acetylfucosamine:lipid II N-acetylfucosaminyltransferase [K12582; EC 2.4.1.325]
